Organism: Parageobacillus thermoglucosidasius NCIMB 11955, genome GCF_001700985.1 (Bacilli); 1 of 12 orthologous groups of one pathway present.

- TadD, Flp/Tad pilus assembly pilotin TadD, contains TPR repeats (COG5010): BCV53_RS17760 (WP_232511544.1, 326 aa)
Not found in this genome: CpaA (COG4960), CpaB (COG3745), CpaC (COG4964), CpaE (COG4963), CpaF (COG4962), Flp (COG3847), RcpB (COG6008), TadB (COG4965), TadC (COG2064), TadE (COG4961), TadF (COG6007)

Pathway or system: Flp/Tad pili.
